Glutathione biosynthesis in Pseudomonas syringae pv. syringae B728a

Class: Sulfur metabolism. Proteins placed by automatic annotation (unreviewed entries).

Sub-pathway: glutathione from L-cysteine and L-glutamate
Step 2 of 2: glutathione synthase (EC 6.3.2.3). Genes: gshB (Psyr_0487, Q4ZZ65)
  gamma-L-glutamyl-L-cysteine + glycine + ATP = glutathione + ADP + phosphate + H(+) [RHEA:13557]
